Gene set: KEGG_AP-3_COMPLEX_SUBUNIT_SIGMA
Species: Populus trichocarpa
Database: PlantGSEA
Description: AP-3 complex subunit sigma

Genes (2):
Potri.005G122900 Potri.007G025400
